Organism: Glycine soja

Inferred computationally, by protein orthology, from the curated rice pathway; names of forms and residue numbers follow that pathway's proteins.

Steps:

Step 1. betaine-aldehyde dehydrogenase
Inputs: BETALD + NAD+ + H2O
Outputs: BET + NADH
Compartment: chloroplast
Catalyst: Homologues of BADH2, betaine-aldehyde dehydrogenase (NAD+) activity (EC 1.2.1.8)
Where:
  BETALD = betaine aldehyde
  BET = glycine betaine
  Homologues of BADH2 = any of LOC114411924, LOC114416483

Members (2): LOC114411924, LOC114416483

Pathway: Glycine betaine biosynthesis III
Plant Reactome R-GSO-1119579

Parent pathway: Amino acid biosynthesis